# Stxbp5
Organism: Rattus norvegicus (translated from human by orthology)
Evidence: text mining, prediction, high-throughput screens or automatic expansion of pathway diagrams; not curated as such by hand
Identifier: A0A8I6APW1

Text-mined or predicted regulation:
- Transcription factors without a cited paper, each regulates transcription of Stxbp5: A0A0G2K331, A0A0G2K7Q3, A0A8I6ADX8, A0A8I6AE94, A0A8I6APA0, A6JL80, A6KCI3, Arid3a, Arnt, Atf7, Cebpb, Cebpd, Crem, E2f5, Erg, Etv1, Fosl1, Fosl2, Foxj2, Foxk2, Foxo1, Gata1, Hinfp, Hmbox1, Ikzf1, Irf1, Jun, Jund, Mafb, Maff, Mafg, Mynn, Nfe2, Nfe2l1, Nfe2l2, Nfkb1, Nfkb2, Nfya, Nr1h2, Nr2c2, Nr2f2, Nr5a2, Otx2, Pax6, Pdx1, Pknox1, Pou4f2, Q6MG87, Rela, Runx1, Runx2, Setdb1, Smad1, Smad5, Sox10, Spi1, Tal1, Tbp, Tcf12, Tead2, Tead4, Tfdp1, Yy1, Zeb2, Zfp318, Zfp658, Znf24 [ReMap, DoRothEA confidence D]; A0A8I5ZMQ8, A6IHU9, E2f4, Egr1, Esr1, Ets1, Foxa1, Tfap2c, Tp53 [PAZAR, DoRothEA confidence D]; Fos, Gata2, Gata3, Mitf [PAZAR, ReMap, DoRothEA confidence B]; Hnf4a [HOCOMOCO, PAZAR, DoRothEA confidence C]; Irf9, Lyl1, Meis2, Tcf7l2 [HOCOMOCO, ReMap, DoRothEA confidence C]; Sox6, Zfp644 [ARACNe-GTEx, ReMap, DoRothEA confidence C]